Oxidative phosphorylation in Diaporthe helianthi

Class: Energy metabolism. Proteins placed by automatic annotation (unreviewed entries).

Other members. Genes: DHEL01_v207927 (A0A2P5HTY3), DHEL01_v201653 (A0A2P5IBT0), DHEL01_v201264 (A0A2P5ICY2)
